N(7)-methylguanine-tRNA biosynthesis in Legionella sainthelensi

Class: tRNA modification. Proteins placed by automatic annotation (unreviewed entries).

Member: tRNA (guanine(46)-N(7))-methyltransferase (EC 2.1.1.33). Genes: trmB (CAB17_00340, A0A2H5FGK0)
  guanosine(46) in tRNA + S-adenosyl-L-methionine = N(7)-methylguanosine(46) in tRNA + S-adenosyl-L-homocysteine [RHEA:42708]
